Organism: Brevibacillus brevis NBRC 100599, genome GCF_000010165.1 (Bacilli); 7 of 8 orthologous groups of one pathway present.

- PlsC, 1-acyl-sn-glycerol-3-phosphate acyltransferase (COG0204; EC 2.3.1.51): BBR47_RS12465 (WP_012686129.1, 197 aa), BBR47_RS28335 (WP_015893833.1, 702 aa)
- CdsA, CDP-diglyceride synthetase (COG0575; EC 2.7.7.41): BBR47_RS17295 (WP_015891722.1, 261 aa)
- Cls, Phosphatidylserine/phosphatidylglycerophosphate/cardiolipin synthase (COG1502; EC 2.7.8.8): BBR47_RS27965 (WP_015893763.1, 482 aa)
- Psd, Phosphatidylserine decarboxylase (COG0688; EC 4.1.1.65): BBR47_RS03835 (WP_012684433.1, 280 aa)
- PgsA, Phosphatidylglycerophosphate synthase (COG0558; EC 2.7.8.5): BBR47_RS17080 (WP_015891681.1, 191 aa), BBR47_RS21345 (WP_015892496.1, 275 aa), BBR47_RS27125 (WP_015893596.1, 173 aa)
- PgpA, Phosphatidylglycerophosphatase A (COG1267; EC 3.1.3.27): BBR47_RS20070 (WP_015892261.1, 179 aa), BBR47_RS23950 (WP_015893028.1, 171 aa)
- PgpB, Membrane-associated phospholipid phosphatase (COG0671; EC 3.1.3.27): BBR47_RS11495 (WP_012685944.1, 222 aa), BBR47_RS23585 (WP_015892949.1, 199 aa)
Not found in this genome: PlsB (COG2937)

Pathway or system: Phospholipid biosynthesis.
